DNA replication in Nitrobacter vulgaris

Class: Genetic information processing. Proteins placed by automatic annotation (unreviewed entries).

Member: ribonucleoside-diphosphate reductase (EC 1.17.4.1). Genes: B2M20_16355 (A0A1V4HUX8), B2M20_16350 (A0A1V4HV01)
  a 2'-deoxyribonucleoside 5'-diphosphate + [thioredoxin]-disulfide + H2O = a ribonucleoside 5'-diphosphate + [thioredoxin]-dithiol [RHEA:23252]
